L-methionine biosynthesis via de novo pathway in Podarcis muralis

Class: Amino-acid biosynthesis. Proteins placed by automatic annotation (unreviewed entries).

Sub-pathway: L-methionine from L-homocysteine (MetH route)
Step 1 of 1: methionine synthase (EC 2.1.1.13). Genes: MTR (A0A670I6E3)
  (6S)-5-methyl-5,6,7,8-tetrahydrofolate + L-homocysteine = (6S)-5,6,7,8-tetrahydrofolate + L-methionine [RHEA:11172]

Not placed at a step:
Other members. Genes: LOC114606168 (A0A670JR12)
